Organism: Aphis craccivora. Proteins placed by automatic annotation (unreviewed entries).

Member: L-serine-phosphatidylethanolamine phosphatidyltransferase (EC 2.7.8.29). Genes: FWK35_00002761 (A0A6G0ZB33)
  a 1,2-diacyl-sn-glycero-3-phosphoethanolamine + L-serine = a 1,2-diacyl-sn-glycero-3-phospho-L-serine + ethanolamine [RHEA:27606]

Pathway: phosphatidylserine biosynthesis (phospholipid metabolism) in Aphis craccivora.
